UMP biosynthesis via salvage pathway in Clostridium drakei

Class: Pyrimidine metabolism. Proteins placed by automatic annotation (unreviewed entries).

Sub-pathway: UMP from uracil
Step 1 of 1: uracil phosphoribosyltransferase (EC 2.4.2.9). Genes: upp (B9W14_25475, A0A2U8DXZ7)
  UMP + diphosphate = 5-phospho-alpha-D-ribose 1-diphosphate + uracil [RHEA:13017]

Sub-pathway: UMP from uridine
Step 1 of 1: uridine/cytidine kinase (EC 2.7.1.48). Genes: udk (B9W14_05185, A0A2U8DMX6)
  uridine + ATP = UMP + ADP + H(+) [RHEA:16825]
  cytidine + ATP = CMP + ADP + H(+) [RHEA:24674]
